A KEGG organism pathway
Organism: Thermococcus piezophilus (Prokaryotes > Archaea > Methanobacteriota > Thermococcus)
Derived from the reference map by orthology, which does not show that the pathway is active here.

## Reactions
  Carbamoyl phosphate => Carbamate. ATP + Carbamate <=> ADP + Carbamoyl phosphate (R01395, EC 2.7.2.2). Catalysed by carbamate kinase: A7C91_04750.
  Ammonia => L-Glutamine. ATP + L-Glutamate + Ammonia <=> ADP + Orthophosphate + L-Glutamine (R00253, EC 6.3.1.2). Catalysed by glutamine synthetase: A7C91_03230.
  L-Glutamate <=> Ammonia. L-Glutamate + NAD+ + H2O <=> 2-Oxoglutarate + Ammonia + NADH + H+ (R00243, EC 1.4.1.3). Catalysed by glutamate dehydrogenase (NAD(P)+): A7C91_06760.
  L-Glutamate <=> Ammonia. L-Glutamate + NADP+ + H2O <=> 2-Oxoglutarate + Ammonia + NADPH + H+ (R00248, EC 1.4.1.13, 1.4.1.3). Catalysed by glutamate dehydrogenase (NAD(P)+): A7C91_06760; glutamate synthase (NADPH) small chain: A7C91_02310, A7C91_02430, A7C91_08765, A7C91_09630.
  L-Glutamine => L-Glutamate. 2 L-Glutamate + NADP+ <=> L-Glutamine + 2-Oxoglutarate + NADPH + H+ (R00114, EC 1.4.1.13). Catalysed by glutamate synthase (NADPH) small chain: A7C91_02310, A7C91_02430, A7C91_08765, A7C91_09630.
  CO2 => HCO3-. HCO3- + H+ <=> CO2 + H2O (R10092, EC 4.2.1.1). Catalysed by carbonic anhydrase: A7C91_07880.
  Hydroxylamine => Ammonia. Ammonia + NAD+ + H2O <=> Hydroxylamine + NADH + H+ (R00143, EC 1.7.99.1). Catalysed by hydroxylamine reductase: A7C91_08410.

This pathway is Nitrogen metabolism - Thermococcus piezophilus.
KEGG pathway tpie00910
Class: Metabolism > Energy metabolism
